One subsystem of Gut microbiome atlas model msp_1436, a genome-scale metabolic model of unclassified Collinsella (metagenomic species pangenome msp_1436): 9 reactions.
The model file names no subsystems; reactions are grouped by the subsystem or pathway that their identifiers have in BiGG, VMH, KEGG or MetaCyc, so a group may be only a fragment of its pathway.

1. rxn00735, EC 1.1.1.85
   NADH + CO2 + 2-Oxobutyrate <-> NAD + D-erythro-3-Methylmalate  (cytosol)

2. rxn02751
   H2O + Citraconate <-> D-erythro-3-Methylmalate  (cytosol)

3. L-Valine:pyruvate aminotransferase, EC 2.6.1.66
   Pyruvate + L-Valine <-> L-Alanine + 3-Methyl-2-oxobutanoate  (cytosol)

4. 3-Carboxy-3-hydroxy-4-methylpentanoate 3-methyl-2-oxobutanoate-lyase, EC 2.3.3.13, 4.1.3.12
   H2O + Acetyl-CoA + 3-Methyl-2-oxobutanoate -> CoA + H+ + 2-Isopropylmalate  (cytosol)

5. 2-Isopropylmalate hydro-lyase, EC 4.2.1.33
   2-Isopropylmalate <-> H2O + 2-Isopropylmaleate  (cytosol)

6. 3-Isopropylmalate hydro-lyase, EC 4.2.1.33
   3-Isopropylmalate <-> H2O + 2-Isopropylmaleate  (cytosol)

7. (R)-2-Methylmalate hydro-lyase, EC 4.2.1.35
   D-Citramalate <-> H2O + Citraconate  (cytosol)

8. 3-Isopropylmalate:NAD+ oxidoreductase, EC 1.1.1.85
   NAD + 3-Isopropylmalate <-> NADH + H+ + 2-isopropyl-3-oxosuccinate  (cytosol)

9. 2-aceto-2-hydroxybutanoate synthase, EC 4.1.3.18
   Pyruvate + H+ + 2-Oxobutyrate -> CO2 + 2-Aceto-2-hydroxybutanoate  (cytosol)

Subsystem: Valine, leucine and isoleucine biosynthesis